Lipid metabolism > fatty acid biosynthesis > mitochondrial fatty acid synthase (mtFAS) system
Allium sativum, MapMan bin assignment (PLAZA 5.0)

Identifier: 5.1.5
Parent bin: Lipid metabolism > fatty acid biosynthesis
Child terms with annotated genes: Lipid metabolism > fatty acid biosynthesis > mitochondrial fatty acid synthase (mtFAS) system > acyl carrier protein (mtACP) (7); Lipid metabolism > fatty acid biosynthesis > mitochondrial fatty acid synthase (mtFAS) system > phosphopantetheinyl transferase (mtPPT) (1); Lipid metabolism > fatty acid biosynthesis > mitochondrial fatty acid synthase (mtFAS) system > malonyl-CoA synthetase (mtMCS) (1); Lipid metabolism > fatty acid biosynthesis > mitochondrial fatty acid synthase (mtFAS) system > malonyl-CoA:ACP transacylase (MCAT) (1); Lipid metabolism > fatty acid biosynthesis > mitochondrial fatty acid synthase (mtFAS) system > ketoacyl-ACP synthase (mtKAS) (1); Lipid metabolism > fatty acid biosynthesis > mitochondrial fatty acid synthase (mtFAS) system > hydroxyacyl-ACP dehydratase (mtHD) (4); Lipid metabolism > fatty acid biosynthesis > mitochondrial fatty acid synthase (mtFAS) system > enoyl-ACP reductase (mtER) (1)

Lipid metabolism > fatty acid biosynthesis > mitochondrial fatty acid synthase (mtFAS) system > acyl carrier protein (mtACP) (7):
Asa3G00136, Asa1G00056, Asa6G06055, Asa7G00150, Asa4G03733, Asa7G02554, Asa0G01436

Lipid metabolism > fatty acid biosynthesis > mitochondrial fatty acid synthase (mtFAS) system > phosphopantetheinyl transferase (mtPPT) (1):
Asa0G05804

Lipid metabolism > fatty acid biosynthesis > mitochondrial fatty acid synthase (mtFAS) system > malonyl-CoA synthetase (mtMCS) (1):
Asa7G01072

Lipid metabolism > fatty acid biosynthesis > mitochondrial fatty acid synthase (mtFAS) system > malonyl-CoA:ACP transacylase (MCAT) (1):
Asa2G01556

Lipid metabolism > fatty acid biosynthesis > mitochondrial fatty acid synthase (mtFAS) system > ketoacyl-ACP synthase (mtKAS) (1):
- Asa8G04088

Lipid metabolism > fatty acid biosynthesis > mitochondrial fatty acid synthase (mtFAS) system > hydroxyacyl-ACP dehydratase (mtHD) (4):
- Asa0G04286
- Asa0G04288
- Asa4G03977
- Asa7G06831

Lipid metabolism > fatty acid biosynthesis > mitochondrial fatty acid synthase (mtFAS) system > enoyl-ACP reductase (mtER) (1):
Asa2G01943
